(R)-pantothenate biosynthesis in Acinetobacter haemolyticus CIP 64.3 = MTCC 9819

Class: Cofactor biosynthesis. Proteins placed by automatic annotation (unreviewed entries).

Sub-pathway: (R)-pantoate from 3-methyl-2-oxobutanoate
Step 1 of 2: 3-methyl-2-oxobutanoate hydroxymethyltransferase (EC 2.1.2.11). Genes: panB (F927_00044, N9GXI3)
  (6R)-5,10-methylene-5,6,7,8-tetrahydrofolate + 3-methyl-2-oxobutanoate + H2O = 2-dehydropantoate + (6S)-5,6,7,8-tetrahydrofolate [RHEA:11824]
Step 2 of 2: 2-dehydropantoate 2-reductase (EC 1.1.1.169). Genes: F927_01145 (N9FA69)
  (R)-pantoate + NADP(+) = 2-dehydropantoate + NADPH + H(+) [RHEA:16233]

Sub-pathway: beta-alanine from L-aspartate
Step 1 of 1: aspartate 1-decarboxylase (EC 4.1.1.11). Genes: panD (F927_01688, N9GFG8)
  L-aspartate + H(+) = beta-alanine + CO2 [RHEA:19497]

Sub-pathway: (R)-pantothenate from (R)-pantoate and beta-alanine
Step 1 of 1: pantoate--beta-alanine ligase (AMP-forming) (EC 6.3.2.1). Genes: panC (F927_00043, N9GR38)
  (R)-pantoate + beta-alanine + ATP = (R)-pantothenate + AMP + diphosphate + H(+) [RHEA:10912]
